Peroxiredoxin 2 induced ovarian failure
Organism: Pan troglodytes. WikiPathways WP4873.
This pathway was inferred from Mus musculus pathway [WP4835_109250.gpml] with a 62.0% conversion rate.
Classified as: infertility; c-Jun N-terminal kinases MAPK signaling pathway; ovarian dysfunction

This pathway summarizes the influence of reactive oxygen species on ovarian aging, ovarian failure and therefore female infertility.

How the pathway is wired (the order is not curated; it follows the arrows of the diagram):
1. Aging stimulates Reactive oxygen species
2. Reactive oxygen species stimulates MAPK10
3. MAPK10 inhibits STAR
4. MAPK10 stimulates The number of follicles and Corpora lutea declines
5. MAPK10 stimulates BAX
6. STAR binds CYP11A1
7. CYP11A1 binds HSD3B2
8. HSD3B2 stimulates Progesterone
9. HSD3B2 stimulates Estradiol-17beta
10. Progesterone inhibits Ovarian functional degeneration
11. Ovarian functional degeneration stimulates Apoptosis
12. Ovarian functional degeneration stimulates Ovarian failure
13. Apoptosis stimulates Ovarian failure
14. Estradiol-17beta inhibits Ovarian functional degeneration
15. The number of follicles and Corpora lutea declines stimulates Size of ovaries decline
16. Size of ovaries decline stimulates Ovarian structural degeneration
17. Ovarian structural degeneration stimulates Apoptosis
18. Ovarian structural degeneration stimulates Ovarian failure
19. BAX stimulates Cytochrome C
20. Cytochrome C stimulates CASP3
21. CASP3 stimulates PARP2
22. PARP2 stimulates Apoptosis
23. PRDX2 inhibits Reactive oxygen species
24. PRDX2 inhibits MAPK10

Members (8): CYP11A1, HSD3B2, MAPK10, CASP3, STAR, PRDX2, BAX, PARP2

Compounds: Cytochrome C (CHEBI:18070), Reactive oxygen species (CHEBI:26523), Estradiol-17beta (CHEBI:16469), Progesterone (DrugBank DB00396)

Notes on components:
- CYP11A1: Mitochondrial
- STAR: Mitichondrial
References:
- Park SJ et al. (2018) Peroxiredoxin 2 deficiency accelerates age-related ovarian failure through the reactive oxygen species-mediated JNK pathway in mice. Free Radic Biol Med. PMID 29778464